L-tryptophan biosynthesis in Allosphingosinicella ginsenosidimutans

Class: Amino-acid biosynthesis. Proteins placed by automatic annotation (unreviewed entries).

Sub-pathway: L-tryptophan from chorismate
Step 2 of 5: anthranilate phosphoribosyltransferase (EC 2.4.2.18). Genes: trpD (FRZ32_03040, A0A5C6TZ63)
  N-(5-phospho-beta-D-ribosyl)anthranilate + diphosphate = 5-phospho-alpha-D-ribose 1-diphosphate + anthranilate [RHEA:11768]
Step 4 of 5: indole-3-glycerol-phosphate synthase (EC 4.1.1.48); phosphoribosylanthranilate isomerase (EC 5.3.1.24). Genes: trpCF (FRZ32_03035, A0A5C6TR82)
  1-(2-carboxyphenylamino)-1-deoxy-D-ribulose 5-phosphate + H(+) = (1S,2R)-1-C-(indol-3-yl)glycerol 3-phosphate + CO2 + H2O [RHEA:23476]
  N-(5-phospho-beta-D-ribosyl)anthranilate = 1-(2-carboxyphenylamino)-1-deoxy-D-ribulose 5-phosphate [RHEA:21540]
Step 5 of 5: tryptophan synthase (EC 4.2.1.20). Genes: trpA (FRZ32_03025, A0A5C6TQT2), trpB (FRZ32_03030, A0A5C6TS03)
  (1S,2R)-1-C-(indol-3-yl)glycerol 3-phosphate + L-serine = D-glyceraldehyde 3-phosphate + L-tryptophan + H2O [RHEA:10532]
